7-cyano-7-deazaguanine biosynthesis in Paenibacillus cremeus

Class: Purine metabolism. Proteins placed by automatic annotation (unreviewed entries).

Member: 6-carboxytetrahydropterin synthase (EC 4.1.2.50). Genes: FPZ49_20960 (A0A559K7G4), queD (FPZ49_19645, A0A559K830), queD (FPZ49_08125, A0A559KE16), FPZ49_05260 (A0A559KFI2)
  7,8-dihydroneopterin 3'-triphosphate + H2O = 6-carboxy-5,6,7,8-tetrahydropterin + triphosphate + acetaldehyde + 2 H(+) [RHEA:27966]
Member: 7-carboxy-7-deazaguanine synthase (EC 4.3.99.3). Genes: queE (FPZ49_19650, A0A559K874)
  6-carboxy-5,6,7,8-tetrahydropterin + H(+) = 7-carboxy-7-carbaguanine + NH4(+) [RHEA:27974]
Member: 7-cyano-7-deazaguanine synthase (EC 6.3.4.20). Genes: queC (FPZ49_19655, A0A559K846)
  7-carboxy-7-carbaguanine + NH4(+) + 2 ATP = 7-cyano-7-carbaguanine + 2 AMP + 2 diphosphate + 2 H(+) [RHEA:27982]
